Organism: Novosphingobium hassiacum. Proteins placed by automatic annotation (unreviewed entries).

Member: trehalose-phosphatase (EC 3.1.3.12). Genes: GGQ88_000911 (A0A7W5ZTI5)
  alpha,alpha-trehalose 6-phosphate + H2O = alpha,alpha-trehalose + phosphate [RHEA:23420]

Pathway: trehalose biosynthesis (glycan biosynthesis) in Novosphingobium hassiacum.
